Organism: Rattus norvegicus (translated from human by orthology)

Regulation collected from pathway and interaction resources:
Tp53 (Cellular tumor antigen p53) acts on [this gene product] [SPIKE; PMID 16584535]
Signalling regulators without a cited paper, each activates [this gene product]: Tgfbr2 [Wang]
A0A0G2JSI8 regulates transcription of [this gene product] [HTRIdb; PMID 20610535]
Tp53 (Cellular tumor antigen p53) induces transcription of [this gene product] [ARACNe-GTEx, DoRothEA-A, HTRI, HTRIdb, PAZAR, DoRothEA confidence A; PMID 16980608]
Binding partners, no direction known: Ascc2 [BioGRID, HINT, IntAct; PMID 30875366, 33139697, 29997253, 33961781]; Skil [HPRD, SPIKE; PMID 15231748]; Trip4 [HINT, HPRD; PMID 12077347, 33961781]

Target: A0A0A0MY43
Identifier: A0A0A0MY43